MapMan bin: External stimuli response > light > UV-A/blue light > phototropin-mediated photoperception > regulator kinase (BLUS)
Species: Triticum turgidum
Database: MapMan bin assignment (PLAZA 5.0)
Identifier: 26.1.2.2.2
Parent bin: External stimuli response > light > UV-A/blue light > phototropin-mediated photoperception

Genes assigned to this bin (1):
- TRITD5Bv1G119650
